Mureine biosynthesis in Iocasia fonsfrigidae NS-1

Genome GCF_017751145.1 (Clostridia); 10 of 11 orthologous groups present.

- MurB, UDP-N-acetylmuramate dehydrogenase (COG0812; 1.3.1.98): GM661_RS16930 (WP_230867851.1, 302 aa)
  UDP-N-acetyl-alpha-D-muramate + NADP(+) = UDP-N-acetyl-3-O-(1-carboxyvinyl)-alpha-D-glucosamine + NADPH + H(+)
- MurC, UDP-N-acetylmuramate-alanine ligase (COG0773; EC 6.3.2.8): GM661_RS08645 (WP_230869633.1, 460 aa)
  UDP-N-acetyl-alpha-D-muramate + L-alanine + ATP = UDP-N-acetyl-alpha-D-muramoyl-L-alanine + ADP + phosphate + H(+)
- MurD, UDP-N-acetylmuramoylalanine-D-glutamate ligase (COG0771; EC 6.3.2.9): GM661_RS08630 (WP_230869630.1, 461 aa)
  UDP-N-acetyl-alpha-D-muramoyl-L-alanine + D-glutamate + ATP = UDP-N-acetyl-alpha-D-muramoyl-L-alanyl-D-glutamate + ADP + phosphate + H(+)
- MurE, UDP-N-acetylmuramyl tripeptide synthase (COG0769; EC 6.3.2.13): GM661_RS08615 (WP_230869627.1, 492 aa), GM661_RS16005 (WP_230867710.1, 486 aa)
  UDP-N-acetyl-alpha-D-muramoyl-L-alanyl-D-glutamate + meso-2,6-diaminopimelate + ATP = UDP-N-acetyl-alpha-D-muramoyl-L-alanyl-gamma-D-glutamyl-meso-2,6-diaminopimelate + ADP + phosphate + H(+)
- MurF, UDP-N-acetylmuramyl pentapeptide synthase (COG0770; EC 6.3.2.10): GM661_RS08620 (WP_230869628.1, 461 aa)
  UDP-N-acetyl-alpha-D-muramoyl-L-alanyl-gamma-D-glutamyl-L-lysine + D-alanyl-D-alanine + ATP = UDP-N-acetyl-alpha-D-muramoyl-L-alanyl-gamma-D-glutamyl-L-lysyl-D-alanyl-D-alanine + ADP + phosphate + H(+)
- Rfe, UDP-N-acetylmuramyl pentapeptide phosphotransferase/UDP-N-acetylglucosamine-1-phosphate transferase (COG0472; EC 2.7.8.13): GM661_RS02180 (WP_230868544.1, 352 aa), GM661_RS08625 (WP_230869629.1, 319 aa)
  UDP-N-acetyl-alpha-D-muramoyl-L-alanyl-gamma-D-glutamyl-L-lysyl-D-alanyl-D-alanine + di-trans,octa-cis-undecaprenyl phosphate = Mur2Ac(oyl-L-Ala-gamma-D-Glu-L-Lys-D-Ala-D-Ala)-di-trans,octa-cis-undecaprenyl diphosphate + UMP
- MurG, UDP-N-acetylglucosamine:LPS N-acetylglucosamine transferase (COG0707; EC 2.4.1.227): GM661_RS08640 (WP_230869632.1, 368 aa)
  Mur2Ac(oyl-L-Ala-gamma-D-Glu-L-Lys-D-Ala-D-Ala)-di-trans,octa-cis-undecaprenyl diphosphate + UDP-N-acetyl-alpha-D-glucosamine = beta-D-GlcNAc-(1->4)-Mur2Ac(oyl-L-Ala-gamma-D-Glu-L-Lys-D-Ala-D-Ala)-di-trans,octa-cis-undecaprenyl diphosphate + UDP + H(+)
- MurI, Glutamate racemase (COG0796; EC 5.1.1.3): GM661_RS04440 (WP_230868914.1, 255 aa)
  L-glutamate = D-glutamate
- DdlA, D-alanine-D-alanine ligase (COG1181; EC 6.3.2.4): GM661_RS08570 (WP_230869621.1, 343 aa)
  2 D-alanine + ATP = D-alanyl-D-alanine + ADP + phosphate + H(+)
- Alr, Alanine racemase (COG0787; EC 5.1.1.1): GM661_RS04045 (WP_230868852.1, 377 aa), GM661_RS15415 (WP_230867639.1, 373 aa)
  L-alanine = D-alanine
Not found in this genome: MurA (COG0766)
